One subsystem of EMBL GEMs Mycobacterium shinjukuense CCUG 53584, a genome-scale metabolic model of Mycobacterium shinjukuense CCUG 53584: 70 reactions and 55 genes.
The model file names no subsystems; reactions are grouped by the subsystem or pathway that their identifiers have in BiGG, VMH, KEGG or MetaCyc, so a group may be only a fragment of its pathway.

1. 3-hydroxycinnamate hydroxylase, EC 1.14.13.127
   3-hydroxycinnamic acid + H+ + NADH + O2 → 2,3-dihydroxicinnamic acid + H2O + NAD+  (cytosol)
   Genes: WP_083047928.1

2. 2,3-dihydroxycinnamate 1,2-dioxygenase, EC 1.13.11.16
   2,3-dihydroxicinnamic acid + O2 → H+ + 2-hydroxy-6-ketononatrienedioate  (cytosol)

3. 2-hydroxy-6-ketononotrienedioate hydrolase, EC 3.7.1.14
   H2O + 2-hydroxy-6-ketononatrienedioate → Fumarate + H+ + 2-Oxopent-4-enoate  (cytosol)
   Genes: WP_083047284.1

4. 2-oxopent-4-enoate hydratase, EC 4.2.1.80
   H2O + 2-Oxopent-4-enoate → 4-Hydroxy-2-oxopentanoate  (cytosol)
   Genes: WP_083047196.1

5. 4-hydroxy-2-oxopentanoate aldolase, EC 4.1.3.39
   4-Hydroxy-2-oxopentanoate → Acetaldehyde + Pyruvate  (cytosol)
   Genes: WP_083047194.1

6. Aldehyde dehydrogenase (acetaldehyde, NAD), EC 1.2.1.5
   Acetaldehyde + H2O + NAD+ → Acetate + 2 H+ + NADH  (cytosol)
   Genes: WP_083045768.1 or WP_083046613.1 or WP_083046761.1 or (WP_083048657.1 and WP_083050790.1)

7. Aldehyde dehydrogenase (acetaldehyde, NADP), EC 1.2.1.5
   Acetaldehyde + H2O + NADP+ → Acetate + 2 H+ + NADPH  (cytosol)
   Genes: WP_083046613.1

8. Methylisocitrate lyase, EC 4.1.3.30
   Methylisocitrate ⇌ Pyruvate + Succinate  (cytosol)
   Genes: WP_083049739.1

9. 3-(3-hydroxy-phenyl)propionate hydroxylase, EC 1.14.13.127
   3-(3-hydroxy-phenyl)propionate + H+ + NADH + O2 → 3-(2,3-Dihydroxyphenyl)propanoate + H2O + NAD+  (cytosol)
   Genes: WP_083047928.1

10. 2,3-dihydroxypheylpropionate 1,2-dioxygenase, EC 1.13.11.16
   3-(2,3-Dihydroxyphenyl)propanoate + O2 → H+ + 2-Hydroxy-6-oxonona-2,4-diene-1,9-dioate  (cytosol)

11. 2-hydroxy-6-ketonona-2,4-dienedioic acid hydrolase, EC 3.7.1.14
   H2O + 2-Hydroxy-6-oxonona-2,4-diene-1,9-dioate → H+ + 2-Oxopent-4-enoate + Succinate  (cytosol)
   Genes: WP_083047284.1

12. N-acetylglucosamine-6-phosphate deacetylase, EC 3.5.1.25
   N-Acetyl-D-glucosamine 6-phosphate + H2O → Acetate + D-Glucosamine 6-phosphate  (cytosol)
   Genes: WP_083049996.1

13. Alcohol dehydrogenase (methanol), EC 1.1.1.244
   Methanol + NAD+ ⇌ Formaldehyde + H+ + NADH  (cytosol)
   Genes: WP_083050027.1

14. Alcohol dehydrogenase (glycerol), EC 1.1.1.72
   D-Glyceraldehyde + H+ + NADH ⇌ Glycerol + NAD+  (cytosol)
   Genes: WP_083050808.1

15. Glycerol kinase, EC 2.7.1.30
   ATP + Glycerol → ADP + Glycerol 3-phosphate + H+  (cytosol)
   Genes: WP_083052101.1

16. Alcohol dehydrogenase (butanol), EC 1.1.1, 1.1.1.-
   NAD+ + Butanol ⇌ Butanal + H+ + NADH  (cytosol)
   Genes: WP_083050027.1

17. Aldehyde dehydrogenase (butanal, NAD)
   Butanal + H2O + NAD+ → Butyrate (n-C4:0) + 2 H+ + NADH  (cytosol)
   Genes: WP_083045768.1

18. Butyraldehyde:ferredoxin oxidoreductase
   Butanal + H2O + Ferredoxin (oxidized form 4:2) ⇌ Butyrate (n-C4:0) + 3 H+ + Ferredoxin (reduced form 4:2)  (cytosol)

19. 3-methyl-2-oxopentanoate dehydrogenase (ferredoxin)
   (S)-3-Methyl-2-oxopentanoate + CoA + Ferredoxin (oxidized form 4:2) ⇌ CO2 + H+ + 2-Methylbutanoyl-CoA + Ferredoxin (reduced form 4:2)  (cytosol)

20. Aldehyde dehydrogenase (phenylacetaldehyde, NAD), EC 1.2.1.5
   H2O + NAD+ + Phenylacetaldehyde ⇌ 2 H+ + NADH + Phenylacetic acid  (cytosol)
   Genes: WP_083046213.1

21. Phenylacetate-CoA ligase, EC 6.2.1.30
   ATP + CoA + Phenylacetic acid → AMP + Phenylacetyl-CoA + Diphosphate  (cytosol)
   Genes: WP_083049112.1

22. Ring 1,2-phenylacetyl-CoA epoxidase (NADPH)
   H+ + NADPH + O2 + Phenylacetyl-CoA → H2O + NADP+ + Ring 1,2-epoxyphenylacetyl-CoA  (cytosol)

23. Ring 1,2-epoxyphenylacetyl-CoA isomerase (oxepin-CoA forming)
   Ring 1,2-epoxyphenylacetyl-CoA ⇌ 2-oxepin-2(3H)-ylideneacetyl-CoA  (cytosol)
   Genes: WP_083049138.1

24. Oxepin-CoA hydrolase/ 3-oxo-5,6-dehydrosuberyl-CoA semialdehyde dehydrogenase (NADP+)
   2-oxepin-2(3H)-ylideneacetyl-CoA + 2 H2O + NADP+ → 3-oxo-5,6-dehydrosuberyl-CoA + 2 H+ + NADPH  (cytosol)
   Genes: WP_083046236.1

25. 3-oxo-5,6-dehydrosuberyl-CoA thiolase, EC 2.3.1.223
   3-oxo-5,6-dehydrosuberyl-CoA + CoA → 2,3-dehydroadipyl-CoA + Acetyl-CoA  (cytosol)
   Genes: WP_083049138.1 and WP_083051680.1

26. 2,3-dehydroadipyl-CoA hydratase, EC 4.2.1.17
   2,3-dehydroadipyl-CoA + H2O ⇌ (3S)-3-Hydroxyadipyl-CoA  (cytosol)
   Genes: WP_083047159.1 or WP_083048909.1

27. 3-hydroxyadipyl-CoA dehydrogenase (NAD+), EC 1.1.1.35
   (3S)-3-Hydroxyadipyl-CoA + NAD+ ⇌ H+ + NADH + 3-Oxoadipyl-CoA  (cytosol)

28. Aldehyde dehydrogenase (propanal, NADP)
   H2O + NADP+ + Propanal → 2 H+ + NADPH + Propionate (n-C3:0)  (cytosol)
   Genes: WP_083046613.1

29. Allantoate amidohydrolase, EC 3.5.3.9
   Allantoate + 2 H+ + 2 H2O → CO2 + 2 Ammonium + (-)-Ureidoglycolate  (cytosol)

30. Arginine deiminase, EC 3.5.3.6
   L-Arginine + H2O → L-Citrulline + Ammonium  (cytosol)
   Genes: WP_083047064.1

31. Galactokinase, EC 2.7.1.6
   ATP + D-Galactose ⇌ ADP + Alpha-D-Galactose 1-phosphate + H+  (cytosol)
   Genes: WP_083050908.1

32. Lactaldehyde dehydrogenase, EC 1.2.1.22
   H2O + L-Lactaldehyde + NAD+ → 2 H+ + L-Lactate + NADH  (cytosol)
   Genes: WP_083045768.1 or WP_083046613.1 or WP_083050808.1

33. Lacaldehyde reductase (S-propane-1,2-diol forming), EC 1.1.1.77
   H+ + L-Lactaldehyde + NADH ⇌ (S)-Propane-1,2-diol + NAD+  (cytosol)
   Genes: WP_083050027.1

34. 2-methylcitrate synthase, EC 2.3.3.5
   H2O + Oxaloacetate + Propanoyl-CoA → 2-Methylcitrate + CoA + H+  (cytosol)

35. 2-methylcitrate dehydratase, EC 4.2.1.79
   2-Methylcitrate → Cis-2-Methylaconitate + H2O  (cytosol)
   Genes: WP_083049741.1

36. 2-methylisocitrate dehydratase, EC 4.2.1.99
   Cis-2-Methylaconitate + H2O ⇌ Methylisocitrate  (cytosol)

37. Methylmalonyl-CoA mutase, EC 5.4.99.2
   Succinyl-CoA → (R)-Methylmalonyl-CoA  (cytosol)
   Genes: WP_083051075.1 and WP_083051078.1

38. Methylmalonyl-CoA epimerase, EC 5.1.99.1
   (R)-Methylmalonyl-CoA ⇌ (S)-Methylmalonyl-CoA  (cytosol)
   Genes: WP_083047721.1 or WP_083050064.1

39. Phosphoglycolate phosphatase, EC 3.1.3.18
   2-Phosphoglycolate + H2O → Glycolate + Phosphate  (cytosol)
   Genes: WP_083046547.1

40. Glycolate oxidase
   Glycolate + Ubiquinone-8 → Glyoxylate + Ubiquinol-8  (cytosol)
   Genes: WP_083047621.1

41. Glycolate oxidase
   Glycolate + Menaquinone 8 → Glyoxylate + Menaquinol 8  (cytosol)
   Genes: WP_083047621.1

42. Glycolate oxidase
   2-Demethylmenaquinone 8 + Glycolate → 2-Demethylmenaquinol 8 + Glyoxylate  (cytosol)
   Genes: WP_083047621.1

43. Phosphomannomutase, EC 5.4.2.8
   D-Mannose 1-phosphate ⇌ D-Mannose 6-phosphate  (cytosol)
   Genes: WP_083045877.1 or WP_083047391.1 or WP_083048690.1

44. Mannose-6-phosphate isomerase, EC 5.3.1.8
   D-Mannose 6-phosphate ⇌ D-Fructose 6-phosphate  (cytosol)
   Genes: WP_083047387.1 or WP_083050201.1

45. Mannose 6-phosphate phosphatase
   H2O + D-Mannose 6-phosphate → D-Mannose + Phosphate  (cytosol)
   Genes: WP_083046413.1

46. Hexokinase (D-mannose:ATP), EC 2.7.1.7
   ATP + D-Mannose → ADP + H+ + D-Mannose 6-phosphate  (cytosol)

47. Phosphopentomutase 2 (deoxyribose), EC 5.4.2.7
   2-Deoxy-D-ribose 1-phosphate ⇌ 2-Deoxy-D-ribose 5-phosphate  (cytosol)

48. Deoxyribose-phosphate aldolase, EC 4.1.2.4
   2-Deoxy-D-ribose 5-phosphate → Acetaldehyde + Glyceraldehyde 3-phosphate  (cytosol)
   Genes: WP_083046629.1

49. Taurine dioxygenase, EC 1.14.11.17
   2-Oxoglutarate + O2 + Taurine → Aminoacetaldehyde + CO2 + H+ + Sulfite + Succinate  (cytosol)
   Genes: WP_083045851.1

50. Tartronate semialdehyde reductase, EC 1.1.1.60
   2-Hydroxy-3-oxopropanoate + H+ + NADH ⇌ (R)-Glycerate + NAD+  (cytosol)
   Genes: WP_083050785.1

51. UDPglucose 4-epimerase, EC 5.1.3.2
   UDPglucose ⇌ UDPgalactose  (cytosol)
   Genes: WP_083046650.1 or WP_083046678.1 or WP_083048921.1 or WP_083051280.1

52. Uridine hydrolase, EC 3.2.2.3
   H2O + Uridine → D-Ribose + Uracil  (cytosol)

53. Ribokinase, EC 2.7.1.15
   ATP + D-Ribose → ADP + H+ + Alpha-D-Ribose 5-phosphate  (cytosol)
   Genes: WP_083046286.1

54. Xylose isomerase, EC 5.3.1.5
   D-Xylose ⇌ D-Xylulose  (cytosol)

55. Xylulokinase, EC 2.7.1.17
   ATP + D-Xylulose → ADP + H+ + D-Xylulose 5-phosphate  (cytosol)
   Genes: WP_083045909.1

56. Amylomaltase (maltotriose), EC 2.4.1.25
   Maltose + Maltotriose → D-Glucose + Maltotetraose  (cytosol)
   Genes: WP_083051928.1

57. Xylose isomerase, EC 5.3.1.5
   D-Glucose ⇌ D-Fructose  (cytosol)

58. Amylomaltase (maltotetraose), EC 2.4.1.25
   Maltose + Maltotetraose → D-Glucose + Maltopentaose  (cytosol)
   Genes: WP_083051928.1

59. Amylomaltase (maltopentaose), EC 2.4.1.25
   Maltose + Maltopentaose → D-Glucose + Maltohexaose  (cytosol)
   Genes: WP_083051928.1

60. Amylomaltase (maltohexaose), EC 2.4.1.25
   Maltose + Maltohexaose → D-Glucose + Maltoheptaose  (cytosol)
   Genes: WP_083051928.1

61. Maltodextrin phosphorylase (maltopentaose), EC 2.4.1.1
   Maltopentaose + Phosphate ⇌ D-Glucose 1-phosphate + Maltotetraose  (cytosol)

62. Phosphoglucomutase, EC 5.4.2.5
   D-Glucose 1-phosphate ⇌ D-Glucose 6-phosphate  (cytosol)
   Genes: WP_083046232.1

63. Alpha,alpha-trehalose-phosphate synthase (UDP-forming), EC 2.4.1.15
   D-Glucose 6-phosphate + UDPglucose → H+ + Alpha,alpha'-Trehalose 6-phosphate + UDP  (cytosol)
   Genes: WP_083048552.1

64. Trehalose-6-phosphate hydrolase, EC 3.2.1.93
   H2O + Alpha,alpha'-Trehalose 6-phosphate → D-Glucose 6-phosphate + D-Glucose  (cytosol)
   Genes: WP_083050597.1

65. Trehalose-phosphatase, EC 3.1.3.12
   H2O + Alpha,alpha'-Trehalose 6-phosphate → Phosphate + Trehalose  (cytosol)
   Genes: WP_083046580.1 and WP_083052299.1

66. Maltose trehalose isomerase, EC 5.4.99.16
   Trehalose ⇌ Maltose  (cytosol)
   Genes: WP_083048942.1 or WP_083048977.1

67. Maltodextrin glucosidase (maltotetraose)
   H2O + Maltotetraose → D-Glucose + Maltotriose  (cytosol)

68. Maltodextrin glucosidase (maltotriose), EC 3.2.1.20
   H2O + Maltotriose → D-Glucose + Maltose  (cytosol)

69. Formyl-CoA Transferase, EC 2.8.3.16
   Formyl-CoA + Oxalate ⇌ Formate + Oxalyl-CoA  (cytosol)
   Genes: WP_083045773.1

70. Oxalyl-CoA decarboxylase, EC 4.1.1.8
   H+ + Oxalyl-CoA → CO2 + Formyl-CoA  (cytosol)
   Genes: WP_083048955.1

Subsystem: Alternate Carbon Metabolism